# Tyrosine metabolism - Wolffia australiana
KEGG pathway wau00350
Organism: Wolffia australiana (Eukaryotes > Plants > Monocots > Alismatales)
Projected from a reference pathway through KEGG orthologs, so not all of it need apply to this organism.
Only part of this genome's gene assignments is listed here.
Class: Metabolism > Amino acid metabolism

Reactions:
* L-Tyrosine <=> 3-(4-Hydroxyphenyl)pyruvate. L-Tyrosine + 2-Oxoglutarate <=> 3-(4-Hydroxyphenyl)pyruvate + L-Glutamate (R00734, EC 2.6.1.1, 2.6.1.9). Catalysed by histidinol-phosphate aminotransferase: LOC144713131 (144713131); aspartate aminotransferase, mitochondrial: ASP1 (144702997).
* 4-Maleylacetoacetate <=> 4-Fumarylacetoacetate (R03181, EC 5.2.1.2). Catalysed by maleylacetoacetate isomerase: LOC144701295 (144701295).
* Tyramine => 4-Hydroxyphenylacetaldehyde. Tyramine + H2O + Oxygen <=> 4-Hydroxyphenylacetaldehyde + Ammonia + Hydrogen peroxide (R02382, EC 1.4.3.21). Catalysed by primary-amine oxidase: LOC144704154 (144704154).
* 3-(4-Hydroxyphenyl)pyruvate <=> 2-Hydroxy-3-(4-hydroxyphenyl)propenoate (R03342, EC 5.3.2.1). Catalysed by phenylpyruvate tautomerase: LOC144705540 (144705540).
* Dopamine => 3,4-Dihydroxyphenylacetaldehyde. Dopamine + H2O + Oxygen <=> 3,4-Dihydroxyphenylacetaldehyde + Ammonia + Hydrogen peroxide (R04300, EC 1.4.3.21). Catalysed by primary-amine oxidase: LOC144704154.
* 3,4-Dihydroxyphenylethyleneglycol <=> 3,4-Dihydroxymandelaldehyde. 3,4-Dihydroxyphenylethyleneglycol + NAD+ <=> 3,4-Dihydroxymandelaldehyde + NADH + H+ (R04880, EC 1.1.1.1). Catalysed by S-(hydroxymethyl)glutathione dehydrogenase / alcohol dehydrogenase: HOT5 (144714783); alcohol dehydrogenase class-P: LOC144705186 (144705186), LOC144705518 (144705518), LOC144705561 (144705561), LOC144706023 (144706023), LOC144710665 (144710665), LOC144716973 (144716973).
